EMBL GEMs Hydrocarboniphaga daqingensis CGMCC 1 7049: Inorganic Ion Transport and Metabolism
Organism: Hydrocarboniphaga daqingensis CGMCC 1 7049
28 reactions and 29 genes.
The model file names no subsystems; reactions are grouped by the subsystem or pathway that their identifiers have in BiGG, VMH, KEGG or MetaCyc, so a group may be only a fragment of its pathway.

reaction | equation | compartment | EC | gene rule | PMID
Arsenate reductase | Arsenate + 2 Reduced glutathione → Arsenite + Oxidized glutathione + H2O | cytosol | 1.20.4.1 | - | -
Chloride transport out via proton antiport (2:1) (periplasm) | H+ [cytosol] + 2 Chloride [periplasm] → 2 Chloride [cytosol] + H+ [periplasm] | several | - | WP_072895479.1 | -
Cobalt (Co+2) transport out via proton antiport (periplasm) | Co2+ [cytosol] + H+ [periplasm] → H+ [cytosol] + Co2+ [periplasm] | several | - | WP_072893926.1 or WP_084083199.1 | -
Copper transport in via permease (no H+) | Cu2+ [periplasm] → Cu2+ [cytosol] | several | - | - | -
Fe-enterobactin transport via ABC system (periplasm) | ATP [cytosol] + H2O [cytosol] + Fe-enterobactin [periplasm] → ADP [cytosol] + Fe-enterobactin [cytosol] + H+ [cytosol] + Phosphate [cytosol] | several | 3.6.3.34 | - | -
Fe-enterobactin reduction (Fe(III)-unloading) | 2 Fe-enterobactin + Reduced FMN → 2 Enterochelin + 2 Fe2+ + FMN + 2 H+ | cytosol | - | - | -
Iron (Fe+2) transport out via proton antiport (periplasm) | Fe2+ [cytosol] + H+ [periplasm] → H+ [cytosol] + Fe2+ [periplasm] | several | - | WP_072893926.1 | -
Iron (II) transport via ABC system (periplasm) | ATP [cytosol] + H2O [cytosol] + Fe2+ [periplasm] → ADP [cytosol] + Fe2+ [cytosol] + H+ [cytosol] + Phosphate [cytosol] | several | - | WP_072893654.1 or WP_072898044.1 | -
Enterochelin transport (secretion periplasm) | Enterochelin [periplasm] + H+ [periplasm] → H+ [cytosol] + Enterochelin [extracellular space] | several | - | WP_072898234.1 | -
Magnesium (Mg+2) ABC transporter (ubtake, periplasm) | ATP [cytosol] + H2O [cytosol] + Magnesium [periplasm] → ADP [cytosol] + H+ [cytosol] + Magnesium [cytosol] + Phosphate [cytosol] | several | 3.6.3.2 | WP_072896542.1 or WP_072898304.1 | -
Manganese (Mn+2) transport out via proton antiport (periplasm) | Mn2+ [cytosol] + H+ [periplasm] → H+ [cytosol] + Mn2+ [periplasm] | several | - | WP_072893926.1 or WP_084083199.1 | -
Molybdate transport via ABC system (periplasm) | ATP [cytosol] + H2O [cytosol] + Molybdate [periplasm] → ADP [cytosol] + H+ [cytosol] + Molybdate [cytosol] + Phosphate [cytosol] | several | 3.6.3.29 | (WP_072898512.1 and WP_072898514.1 and WP_084083455.1) or (WP_072897180.1 and WP_072897181.1 and WP_072897183.1 and WP_072897188.1) | -
Sodium transport out via proton antiport (cytoplasm to periplasm) | Sodium [cytosol] + H+ [periplasm] → H+ [cytosol] + Sodium [periplasm] | several | - | WP_072897176.1 | -
Ammonia reversible transport (periplasm) | Ammonium [periplasm] ⇌ Ammonium [cytosol] | several | - | WP_072894820.1 (can also be spontaneous) | -
Nickle (Ni+2) transport out via proton antiport (periplasm) | Nickel [cytosol] + H+ [periplasm] → H+ [cytosol] + Nickel [periplasm] | several | - | WP_072893926.1 or WP_084083199.1 | -
Phosphate transport via ABC system (uptake, periplasm) | ATP [cytosol] + H2O [cytosol] + Phosphate [periplasm] → ADP [cytosol] + H+ [cytosol] + 2 Phosphate [cytosol] | several | 3.6.3.27 | WP_072893458.1 and WP_072893461.1 and WP_072893464.1 and WP_084083092.1 | -
Salmochelin S4 Fe III transport via ABC system periplasm | ATP [cytosol] + H2O [cytosol] + Salmochelin-S4-Fe-III [periplasm] → ADP [cytosol] + H+ [cytosol] + Phosphate [cytosol] + Salmochelin-S4-Fe-III [cytosol] | several | - | - | -
Salmochelin S4 Fe III reduction Fe III unloading | Reduced FMN + 2 Salmochelin-S4-Fe-III → 2 Fe2+ + FMN + 2 H+ + 2 Salmochelin-S4 | cytosol | - | - | -
Salmochelin S4 transport secretion periplasm | H+ [periplasm] + Salmochelin-S4 [periplasm] → H+ [cytosol] + Salmochelin-S4 [extracellular space] | several | - | - | -
Sulfate transport via ABC system (periplasm) | ATP [cytosol] + H2O [cytosol] + Sulfate [periplasm] → ADP [cytosol] + H+ [cytosol] + Phosphate [cytosol] + Sulfate [cytosol] | several | 3.6.3.25 | (WP_072898512.1 and WP_072898514.1 and WP_084083455.1) or (WP_072897180.1 and WP_072897181.1 and WP_072897183.1 and WP_072897188.1) | -
Thiosulfate transport via ABC system (periplasm) | ATP [cytosol] + H2O [cytosol] + Thiosulfate [periplasm] → ADP [cytosol] + H+ [cytosol] + Phosphate [cytosol] + Thiosulfate [cytosol] | several | 3.6.3.25 | WP_072897180.1 and WP_072897181.1 and WP_072897183.1 and WP_072897188.1 | -
Cadmium (Cd+2) transport out via proton antiport (periplasm) | Cadmium [cytosol] + H+ [periplasm] → H+ [cytosol] + Cadmium [periplasm] | several | - | WP_072893926.1 or WP_084083199.1 | -
Cadmium (+2) transport in via permease (no H+) | Cadmium [periplasm] → Cadmium [cytosol] | several | - | - | -
Potassium ABC transporter (periplasm) | ATP [cytosol] + H2O [cytosol] + Potassium [periplasm] → ADP [cytosol] + H+ [cytosol] + Potassium [cytosol] + Phosphate [cytosol] | several | 3.6.3.12 | WP_072893821.1 and WP_072893824.1 and WP_072894088.1 | -
Potassium transport out via proton antiport (periplasm) | Potassium [cytosol] + H+ [periplasm] → H+ [cytosol] + Potassium [periplasm] | several | - | WP_072895941.1 or WP_072897176.1 or WP_084083147.1 | -
Potassium transport in via proton symport (periplasm) | H+ [periplasm] + Potassium [periplasm] → H+ [cytosol] + Potassium [cytosol] | several | - | WP_072894592.1 or WP_072897589.1 or (WP_072894592.1 and WP_072895431.1) | -
Zinc (Zn+2) transport out via proton antiport (periplasm) | Zinc [cytosol] + H+ [periplasm] → H+ [cytosol] + Zinc [periplasm] | several | - | WP_072893926.1 or WP_084083199.1 | -
Zinc transport in via permease (no H+) | Zinc [periplasm] → Zinc [cytosol] | several | - | - | -